Novobiocin biosynthesis - Beijerinckia indica
KEGG pathway bid00401
Organism: Beijerinckia indica (Prokaryotes > Bacteria > Alphaproteobacteria > Beijerinckia)
Projected from a reference pathway through KEGG orthologs, so not all of it need apply to this organism.
Class: Metabolism > Biosynthesis of other secondary metabolites

[Reactions]
* L-Tyrosine <=> 3-(4-Hydroxyphenyl)pyruvate. L-Tyrosine + 2-Oxoglutarate <=> 3-(4-Hydroxyphenyl)pyruvate + L-Glutamate (R00734, EC 2.6.1.1, 2.6.1.57, 2.6.1.9). Catalysed by aspartate aminotransferase: Bind_0079; histidinol-phosphate aminotransferase: Bind_0307; aromatic-amino-acid transaminase: Bind_3600.
* Prephenate => 3-(4-Hydroxyphenyl)pyruvate. Prephenate + NAD+ <=> 3-(4-Hydroxyphenyl)pyruvate + CO2 + NADH + H+ (R01728, EC 1.3.1.12). Catalysed by cyclohexadieny/prephenate dehydrogenase: Bind_0308.
